Ubiquinone and other terpenoid-quinone biosynthesis - Spiractinospora alimapuensis
KEGG pathway saiu00130
Organism: Spiractinospora alimapuensis (Prokaryotes > Bacteria > Actinomycetota > Spiractinospora)
The steps and any description are KEGG's general ones. This genome's genes are matched to them by orthology.
Class: Metabolism > Metabolism of cofactors and vitamins

Ubiquinone (UQ), also called coenzyme Q, and plastoquinone (PQ) are electron carriers in oxidative phosphorylation and photosynthesis, respectively. The quinoid nucleus of ubiquinone is derived from the shikimate pathway; 4-hydroxybenzoate is directly formed from chorismate in bacteria, while it can be formed from either chorismate or tyrosine in yeast. The following biosynthesis of terpenoid moiety involves reactions of prenylation, decarboxylation, and three hydroxylations alternating with three methylations. The order of these reactions are somewhat different between bacteria and yeast. Phylloquinone (vitamin K1), menaquinone (vitamin K2), and tocopherol (vitamin E) are fat-soluble vitamins. Phylloquinone is a compound present in all photosynthetic plants serving as a cofactor for photosystem I-mediated electron transport. Menaquinone is an obligatory component of the electron-transfer pathway in bacteria.

Menaquinone biosynthesis, chorismate (+ polyprenyl-PP) => menaquinol (module M00116, partly present):
Step 1: Chorismate <=> Isochorismate (R01717, EC 5.4.4.2). Catalysed by menaquinone-specific isochorismate synthase: J4H86_03795.
Step 2: Isochorismate => 2-Succinyl-5-enolpyruvyl-6-hydroxy-3-cyclohexene-1-carboxylate. Isochorismate + 2-Oxoglutarate <=> 2-Succinyl-5-enolpyruvyl-6-hydroxy-3-cyclohexene-1-carboxylate + CO2 (R08165, EC 2.2.1.9). Catalysed by 2-succinyl-5-enolpyruvyl-6-hydroxy-3-cyclohexene-1-carboxylate synthase: menD (J4H86_03835).
Step 3: 2-Succinyl-5-enolpyruvyl-6-hydroxy-3-cyclohexene-1-carboxylate => (1R,6R)-6-Hydroxy-2-succinylcyclohexa-2,4-diene-1-carboxylate. Reaction R08166. No gene is listed for this step.
Step 4: (1R,6R)-6-Hydroxy-2-succinylcyclohexa-2,4-diene-1-carboxylate => 2-Succinylbenzoate. 2-Succinylbenzoate + H2O <=> (1R,6R)-6-Hydroxy-2-succinylcyclohexa-2,4-diene-1-carboxylate (R04031, EC 4.2.1.113). Catalysed by o-succinylbenzoate synthase: J4H86_03840, J4H86_05985.
Step 5: 2-Succinylbenzoate => 2-Succinylbenzoyl-CoA. ATP + 2-Succinylbenzoate + CoA <=> AMP + Diphosphate + 2-Succinylbenzoyl-CoA (R04030, EC 6.2.1.26). Catalysed by o-succinylbenzoate---CoA ligase: J4H86_03850.
Step 6: 2-Succinylbenzoyl-CoA <=> 1,4-Dihydroxy-2-naphthoyl-CoA. 2-Succinylbenzoyl-CoA <=> 1,4-Dihydroxy-2-naphthoyl-CoA + H2O (R07263, EC 4.1.3.36). Catalysed by naphthoate synthase: menB (J4H86_03845).
Step 7: 1,4-Dihydroxy-2-naphthoyl-CoA => 1,4-Dihydroxy-2-naphthoate. Reaction R07262. No gene is listed for this step.
Step 8: 1,4-Dihydroxy-2-naphthoate + all-trans-Polyprenyl diphosphate => Demethylmenaquinol. all-trans-Polyprenyl diphosphate + 1,4-Dihydroxy-2-naphthoate <=> Demethylmenaquinol + Diphosphate + CO2 (R10757, EC 2.5.1.74). Catalysed by 1,4-dihydroxy-2-naphthoate polyprenyltransferase: J4H86_07965.
Step 9: Demethylmenaquinol => Menaquinol. Demethylmenaquinol + S-Adenosyl-L-methionine <=> Menaquinol + S-Adenosyl-L-homocysteine (R09736, EC 2.1.1.163). Catalysed by demethylmenaquinone methyltransferase / 2-methoxy-6-polyprenyl-1,4-benzoquinol methylase: J4H86_19325.

Further reactions:
- 2-Methoxy-6-all-trans-polyprenyl-1,4-benzoquinol => 5-Methoxy-2-methyl-3-(all-trans-polyprenyl)benzene-1,4-diol. S-Adenosyl-L-methionine + 2-Methoxy-6-all-trans-polyprenyl-1,4-benzoquinol <=> S-Adenosyl-L-homocysteine + 5-Methoxy-2-methyl-3-(all-trans-polyprenyl)benzene-1,4-diol (R09737, EC 2.1.1.201). Catalysed by demethylmenaquinone methyltransferase / 2-methoxy-6-polyprenyl-1,4-benzoquinol methylase: J4H86_19325.
- 6-Amino-6-deoxyfutalosine => Futalosine. 6-Amino-6-deoxyfutalosine + H2O <=> Futalosine + Ammonia (R10695, EC 3.5.4.40). Catalysed by aminodeoxyfutalosine deaminase: J4H86_15520.
- Phylloquinone => Phylloquinol. Phylloquinone + NADH + H+ <=> Phylloquinol + NAD+ (R03816, EC 1.6.5.2). Catalysed by NAD(P)H dehydrogenase (quinone): J4H86_04370; NAD(P)H dehydrogenase (quinone): wrbA (J4H86_00920); NAD(P)H dehydrogenase (quinone): J4H86_05365, J4H86_11010.
- Menaquinone => Menaquinol. Menaquinone + H+ + NADH <=> Menaquinol + NAD+ (R02964, EC 1.6.5.2). Catalysed by NAD(P)H dehydrogenase (quinone): J4H86_04370; NAD(P)H dehydrogenase (quinone): wrbA; NAD(P)H dehydrogenase (quinone): J4H86_05365, J4H86_11010.
- 3-(4-Hydroxyphenyl)pyruvate => Homogentisate. 3-(4-Hydroxyphenyl)pyruvate + Oxygen <=> Homogentisate + CO2 (R02521, EC 1.13.11.27). Catalysed by 4-hydroxyphenylpyruvate dioxygenase: hppD (J4H86_04700).
- 2-Polyprenyl-6-methoxy-1,4-benzoquinone + S-Adenosyl-L-methionine <=> 2-Polyprenyl-3-methyl-6-methoxy-1,4-benzoquinone + S-Adenosyl-L-homocysteine (R08774). Catalysed by demethylmenaquinone methyltransferase / 2-methoxy-6-polyprenyl-1,4-benzoquinol methylase: J4H86_19325.

Compounds on the reference map, across all species:
L-Tyrosine; 4-Hydroxybenzoate; p-Coumaroyl-CoA; Chorismate; Geranyl diphosphate; Geranylgeranyl diphosphate; Ubiquinol; trans-Cinnamate; Homogentisate; 4-Coumarate; Menaquinone; Isochorismate; 3-(4-Hydroxyphenyl)pyruvate; Phylloquinone; alpha-Tocopherol; gamma-Tocopherol; 2-Succinylbenzoate; 4-Hydroxybenzoyl-CoA; 2-Succinylbenzoyl-CoA; Phylloquinol; 1,4-Dihydroxy-2-naphthoate; (R)-3-(4-Hydroxyphenyl)lactate; 4-(beta-D-Glucosyloxy)benzoate; all-trans-Nonaprenyl diphosphate; Phytyl diphosphate; 2-Polyprenylphenol; (1R,6R)-6-Hydroxy-2-succinylcyclohexa-2,4-diene-1-carboxylate; Menaquinol; all-trans-Polyprenyl diphosphate; 4-Hydroxy-3-polyprenylbenzoate; Vitamin K1 epoxide; Spirodilactone; Geranylhydroquinone; 2-Phytyl-1,4-naphthoquinone; delta-Tocopherol; beta-Tocopherol; alpha-Tocotrienol; beta-Tocotrienol; gamma-Tocotrienol; delta-Tocotrienol; 1,4-Dihydroxy-2-naphthoyl-CoA; 2-Methyl-6-phytylquinol; 2,3-Dimethyl-5-phytylquinol; 2-Succinyl-5-enolpyruvyl-6-hydroxy-3-cyclohexene-1-carboxylate; Plastoquinol-9; Futalosine; Dehypoxanthine futalosine; Cyclic dehypoxanthine futalosine; 1,4-Dihydroxy-6-naphthoate; Shikonin; 2-Polyprenyl-6-hydroxyphenol; 2-Polyprenyl-6-methoxyphenol; 3,4-Dihydroxy-5-polyprenylbenzoate; 3-Methoxy-4-hydroxy-5-polyprenylbenzoate; 2-Methyl-6-solanyl-1,4-benzoquinol; Geranyl-hydroxybenzoate; 3''-Hydroxy-geranylhydroquinone; Deoxyshikonin; Dihydroechinofuran; Dihydroshikonofuran; Demethylmenaquinol; 2-Methoxy-6-all-trans-polyprenyl-1,4-benzoquinol; 5-Methoxy-2-methyl-3-(all-trans-polyprenyl)benzene-1,4-diol; 2,3-Epoxymenaquinone; 6-Geranylgeranyl-2-methylbenzene-1,4-diol; 6-Geranylgeranyl-2,3-dimethylbenzene-1,4-diol; 3-[(1-Carboxyvinyl)oxy]benzoate; 6-Amino-6-deoxyfutalosine; Demethylphylloquinol; 3-Demethylubiquinol; 2-Carboxy-1,4-naphthoquinone

Related pathways:
- Oxidative phosphorylation; Phenylalanine, tyrosine and tryptophan biosynthesis; Terpenoid backbone biosynthesis
